# Atrazine degradation - Nocardia arthritidis
KEGG pathway nah00791
Organism: Nocardia arthritidis (Prokaryotes > Bacteria > Actinomycetota > Nocardia)
The steps and any description are KEGG's general ones. This genome's genes are matched to them by orthology.
Only part of this genome's gene assignments is listed here.
Class: Metabolism > Xenobiotics biodegradation and metabolism

Reactions:
  Urea => CO2. Urea + H2O <=> CO2 + 2 Ammonia (R00131, EC 3.5.1.5). Catalysed by urease subunit alpha: F5544_20825; urease subunit beta: F5544_20820; urease subunit gamma: F5544_20815.
  Urea => HCO3-. Urea + 2 H2O <=> HCO3- + 2 Ammonia (R13420, EC 3.5.1.5). Catalysed by urease subunit alpha: F5544_20825; urease subunit beta: F5544_20820; urease subunit gamma: F5544_20815.
  Biuret => Urea-1-carboxylate. Biuret + H2O <=> Urea-1-carboxylate + Ammonia (R05563, EC 3.5.1.84). Catalysed by biuret amidohydrolase: F5544_00250, F5544_03795.
